Amino sugar and nucleotide sugar metabolism - Thiomicrorhabdus xiamenensis
KEGG pathway txa00520
Organism: Thiomicrorhabdus xiamenensis (Prokaryotes > Bacteria > other Gammaproteobacteria > Thiomicrorhabdus)
Derived from the reference map by orthology, which does not show that the pathway is active here.
Class: Metabolism > Glycan biosynthesis and metabolism

UDP-MurNAc biosynthesis, Fru-6P => UDP-MurNAc (module M00995, complete in this genome)
1) D-Fructose 6-phosphate => D-Glucosamine 6-phosphate. L-Glutamine + D-Fructose 6-phosphate <=> L-Glutamate + D-Glucosamine 6-phosphate (R00768, EC 2.6.1.16). Catalysed by glutamine---fructose-6-phosphate transaminase (isomerizing): glmS (HQN79_09995).
2) D-Glucosamine 6-phosphate <=> alpha-D-Glucosamine 1-phosphate. alpha-D-Glucosamine 1-phosphate <=> D-Glucosamine 6-phosphate (R02060, EC 5.4.2.10). Catalysed by phosphoglucosamine mutase: glmM (HQN79_04435).
3) alpha-D-Glucosamine 1-phosphate => N-Acetyl-alpha-D-glucosamine 1-phosphate. Acetyl-CoA + alpha-D-Glucosamine 1-phosphate <=> CoA + N-Acetyl-alpha-D-glucosamine 1-phosphate (R05332, EC 2.3.1.157). Catalysed by bifunctional UDP-N-acetylglucosamine pyrophosphorylase / glucosamine-1-phosphate N-acetyltransferase: glmU (HQN79_11785).
4) N-Acetyl-alpha-D-glucosamine 1-phosphate => UDP-N-acetyl-alpha-D-glucosamine. UTP + N-Acetyl-alpha-D-glucosamine 1-phosphate <=> Diphosphate + UDP-N-acetyl-alpha-D-glucosamine (R00416, EC 2.7.7.23). Catalysed by bifunctional UDP-N-acetylglucosamine pyrophosphorylase / glucosamine-1-phosphate N-acetyltransferase: glmU.
5) UDP-N-acetyl-alpha-D-glucosamine => UDP-N-acetyl-3-(1-carboxyvinyl)-D-glucosamine. Phosphoenolpyruvate + UDP-N-acetyl-alpha-D-glucosamine <=> UDP-N-acetyl-3-(1-carboxyvinyl)-D-glucosamine + Orthophosphate (R00660, EC 2.5.1.7). Catalysed by UDP-N-acetylglucosamine 1-carboxyvinyltransferase: murA (HQN79_09220).
6) UDP-N-acetyl-3-(1-carboxyvinyl)-D-glucosamine => UDP-N-acetylmuramate. UDP-N-acetylmuramate + NAD+ <=> UDP-N-acetyl-3-(1-carboxyvinyl)-D-glucosamine + NADH + H+ (R03191, EC 1.3.1.98). Catalysed by UDP-N-acetylmuramate dehydrogenase: murB (HQN79_06675). Alternatively: UDP-N-acetylmuramate + NADP+ <=> UDP-N-acetyl-3-(1-carboxyvinyl)-D-glucosamine + NADPH + H+ (R03192, EC 1.3.1.98). Catalysed by UDP-N-acetylmuramate dehydrogenase: murB.

UDP-MurNAc biosynthesis, anhMurNAc => UDP-MurNAc (module M00996, complete in this genome)
1) 1,6-Anhydro-N-acetyl-beta-muramate => N-Acetylmuramic acid 6-phosphate. ATP + 1,6-Anhydro-N-acetyl-beta-muramate + H2O <=> ADP + N-Acetylmuramic acid 6-phosphate (R12755, EC 2.7.1.170). Catalysed by anhydro-N-acetylmuramic acid kinase: HQN79_10420.
2) N-Acetylmuramic acid 6-phosphate => N-Acetylmuramate. N-Acetylmuramic acid 6-phosphate + H2O <=> N-Acetylmuramate + Orthophosphate (R11785, EC 3.1.3.105). Catalysed by N-acetyl-D-muramate 6-phosphate phosphatase: HQN79_05885.
3) N-Acetylmuramate => N-Acetylmuramic acid alpha-1-phosphate. N-Acetylmuramate + ATP <=> N-Acetylmuramic acid alpha-1-phosphate + ADP (R11024, EC 2.7.1.221). Catalysed by N-acetylmuramate 1-kinase: HQN79_08965.
4) N-Acetylmuramic acid alpha-1-phosphate => UDP-N-acetylmuramate. N-Acetylmuramic acid alpha-1-phosphate + UTP <=> UDP-N-acetylmuramate + Diphosphate (R11025, EC 2.7.7.99). Catalysed by N-acetyl-alpha-D-muramate 1-phosphate uridylyltransferase: HQN79_08960.

UDP-Glc biosynthesis, Glc => UDP-Glc (module M00549, complete in this genome)
1) alpha-D-Glucose => alpha-D-Glucose 6-phosphate. ATP + alpha-D-Glucose <=> ADP + alpha-D-Glucose 6-phosphate (R01786, EC 2.7.1.2). Catalysed by glucokinase: glk (HQN79_03015).
2) alpha-D-Glucose 6-phosphate <=> D-Glucose 1-phosphate. D-Glucose 1-phosphate <=> alpha-D-Glucose 6-phosphate (R00959, EC 5.4.2.2). Catalysed by phosphoglucomutase: HQN79_01730; phosphomannomutase / phosphoglucomutase: HQN79_09625.
3) D-Glucose 1-phosphate <=> UDP-glucose. UTP + D-Glucose 1-phosphate <=> Diphosphate + UDP-glucose (R00289, EC 2.7.7.9). Catalysed by UTP--glucose-1-phosphate uridylyltransferase: galU (HQN79_09610).

UDP-GlcA/GalA biosynthesis, UDP-Glc => UDP-GlcA => UDP-GalA (module M00999, complete in this genome)
1) UDP-glucose => UDP-glucuronate. UDP-glucose + H2O + 2 NAD+ <=> UDP-glucuronate + 2 NADH + 2 H+ (R00286, EC 1.1.1.22). Catalysed by UDPglucose 6-dehydrogenase: HQN79_09455, HQN79_09620.
2) UDP-glucuronate <=> UDP-D-galacturonate (R01385, EC 5.1.3.6). Catalysed by UDP-glucuronate 4-epimerase: HQN79_09450.

Further reactions
* D-Mannose 6-phosphate <=> D-Mannose 1-phosphate (R01818, EC 5.4.2.8). Catalysed by phosphomannomutase / phosphoglucomutase: HQN79_09625.
* N-Acetyl-D-glucosamine => N-Acetyl-alpha-D-glucosamine 1-phosphate. N-Acetyl-D-glucosamine + ATP <=> N-Acetyl-alpha-D-glucosamine 1-phosphate + ADP (R08968, EC 2.7.1.162, 2.7.1.-). Catalysed by N-acetylmuramate 1-kinase: HQN79_08965.
* Chitobiose => N-Acetyl-D-glucosamine. Chitobiose + H2O <=> 2 N-Acetyl-D-glucosamine (R00022, EC 3.2.1.52). Catalysed by beta-N-acetylhexosaminidase: nagZ (HQN79_06690).
* alpha-D-Glucose 6-phosphate <=> beta-D-Fructose 6-phosphate (R02740, EC 5.3.1.9). Catalysed by glucose-6-phosphate isomerase: pgi (HQN79_09615).
* alpha-D-Glucose 6-phosphate <=> D-Fructose 6-phosphate (R13199, EC 5.3.1.9). Catalysed by glucose-6-phosphate isomerase: pgi.
* D-Glucose 1-phosphate <=> ADP-glucose. ATP + D-Glucose 1-phosphate <=> Diphosphate + ADP-glucose (R00948, EC 2.7.7.27). Catalysed by glucose-1-phosphate adenylyltransferase: glgC (HQN79_10025).
* D-Fructose => D-Fructose 6-phosphate. ATP + D-Fructose <=> ADP + D-Fructose 6-phosphate (R00760, EC 2.7.1.4). Catalysed by fructokinase: HQN79_05075, HQN79_07960.

Modules complete in this genome
* UDP-Glc biosynthesis, Glc => UDP-Glc (M00549)
* UDP-GlcNAc biosynthesis, prokaryotes, Fru-6P => UDP-GlcNAc (M00909)
* UDP-MurNAc biosynthesis, Fru-6P => UDP-MurNAc (M00995)
* UDP-GlcA/GalA biosynthesis, UDP-Glc => UDP-GlcA => UDP-GalA (M00999)
* UDP-MurNAc biosynthesis, anhMurNAc => UDP-MurNAc (M00996)
